Lipopolysaccharide biosynthesis in Chryseobacterium phosphatilyticum

Class: Bacterial outer membrane biogenesis. Proteins placed by automatic annotation (unreviewed entries).

Member: 3-deoxy-8-phosphooctulonate synthase (EC 2.5.1.55). Genes: C1631_003195 (A0A316XHI8)
  D-arabinose 5-phosphate + phosphoenolpyruvate + H2O = 3-deoxy-alpha-D-manno-2-octulosonate-8-phosphate + phosphate [RHEA:14053]
